MapMan bin: Lipid metabolism > sphingolipid biosynthesis > sphingolipid fatty acid 2-hydroxylase (FAH)
Species: Chlamydomonas reinhardtii
Database: MapMan bin assignment (PLAZA 5.0)
Identifier: 5.4.11
Parent bin: Lipid metabolism > sphingolipid biosynthesis

Genes assigned to this bin (1):
- CHLRE_12g496650v5 (uncharacterized protein)
